Pathway: Lipoic acid metabolism - Tessaracoccus lacteus
KEGG pathway tls00785
Organism: Tessaracoccus lacteus (Prokaryotes > Bacteria > Actinomycetota > Tessaracoccus)
Projected from a reference pathway through KEGG orthologs, so not all of it need apply to this organism.
Only part of this genome's gene assignments is listed here.
Class: Metabolism > Metabolism of cofactors and vitamins

Pyruvate oxidation, pyruvate => acetyl-CoA (module M00307, complete in this genome)
Step 1: Pyruvate + Thiamin diphosphate => 2-(alpha-Hydroxyethyl)thiamine diphosphate. Pyruvate + Thiamin diphosphate <=> 2-(alpha-Hydroxyethyl)thiamine diphosphate + CO2 (R00014, EC 1.2.4.1). Catalysed by pyruvate dehydrogenase E1 component: aceE (QH948_06000).
Step 2: 2-(alpha-Hydroxyethyl)thiamine diphosphate + Enzyme N6-(lipoyl)lysine <=> [Dihydrolipoyllysine-residue acetyltransferase] S-acetyldihydrolipoyllysine + Thiamin diphosphate (R03270, EC 1.2.4.1). Catalysed by pyruvate dehydrogenase E1 component: aceE.
Step 3: [Dihydrolipoyllysine-residue acetyltransferase] S-acetyldihydrolipoyllysine => Acetyl-CoA + Enzyme N6-(dihydrolipoyl)lysine. Reaction R02569.
Alternative to steps 1-3: Pyruvate => Acetyl-CoA. Pyruvate + CoA + NAD+ <=> Acetyl-CoA + CO2 + NADH + H+ (R00209, EC 1.2.1.104). Catalysed by pyruvate dehydrogenase E1 component: aceE; dihydrolipoyl dehydrogenase: lpdA (QH948_06695), lpdA (QH948_11880). Alternatively: 2 Reduced ferredoxin + Acetyl-CoA + CO2 + 2 H+ <=> 2 Oxidized ferredoxin + Pyruvate + CoA (R01196, EC 1.2.7.1). Catalysed by pyruvate-ferredoxin/flavodoxin oxidoreductase: nifJ (QH948_11575). Alternatively: Pyruvate + CoA + Oxidized flavodoxin <=> Acetyl-CoA + CO2 + Reduced flavodoxin (R10866, EC 1.2.8.1). Catalysed by pyruvate-ferredoxin/flavodoxin oxidoreductase: nifJ.
Step 4: Enzyme N6-(dihydrolipoyl)lysine <=> Enzyme N6-(lipoyl)lysine. Enzyme N6-(dihydrolipoyl)lysine + NAD+ <=> Enzyme N6-(lipoyl)lysine + NADH + H+ (R07618, EC 1.8.1.4). Catalysed by dihydrolipoyl dehydrogenase: lpdA.

Lipoic acid biosynthesis, plants and bacteria, octanoyl-ACP => dihydrolipoyl-E2/H (module M00881, complete in this genome)
Step 1: Octanoyl-[acp] => [Lipoyl-carrier protein E2]-N6-octanoyl-L-lysine. Octanoyl-[acp] + Lipoyl-carrier protein E2 <=> [Lipoyl-carrier protein E2]-N6-octanoyl-L-lysine + Acyl-carrier protein (R12427, EC 2.3.1.181). Catalysed by lipoyl(octanoyl) transferase: lipB (QH948_04320).
Step 2: [Lipoyl-carrier protein E2]-N6-octanoyl-L-lysine => Enzyme N6-(dihydrolipoyl)lysine. Reaction R12423.
Step 3: From the substrate of step 1: Octanoyl-[acp] => [Glycine cleavage system H]-N6-octanoyl-L-lysine. Octanoyl-[acp] + Glycine cleavage system H <=> [Glycine cleavage system H]-N6-octanoyl-L-lysine + Acyl-carrier protein (R12428, EC 2.3.1.181). Catalysed by lipoyl(octanoyl) transferase: lipB.
Step 4: [Glycine cleavage system H]-N6-octanoyl-L-lysine => Dihydrolipoylprotein. Reaction R12424.

Further reactions
Dihydrolipoylprotein <=> Lipoylprotein. Dihydrolipoylprotein + NAD+ <=> Lipoylprotein + NADH + H+ (R03815, EC 1.8.1.4). Catalysed by dihydrolipoyl dehydrogenase: lpdA.
Links Enzyme N6-(dihydrolipoyl)lysine + 2-Methylpropanoyl-CoA and [Dihydrolipoyllysine-residue (2-methylpropanoyl)transferase] S-(2-methylpropanoyl)dihydrolipoyllysine. 2-Methylpropanoyl-CoA + Enzyme N6-(dihydrolipoyl)lysine <=> CoA + [Dihydrolipoyllysine-residue (2-methylpropanoyl)transferase] S-(2-methylpropanoyl)dihydrolipoyllysine (R02662, EC 2.3.1.168). Catalysed by 2-oxoisovalerate dehydrogenase E2 component (dihydrolipoyl transacylase): QH948_13035.
Links Enzyme N6-(dihydrolipoyl)lysine + (S)-2-Methylbutanoyl-CoA and [Dihydrolipoyllysine-residue (2-methylpropanoyl)transferase] S-(2-methylbutanoyl)dihydrolipoyllysine. (S)-2-Methylbutanoyl-CoA + Enzyme N6-(dihydrolipoyl)lysine <=> CoA + [Dihydrolipoyllysine-residue (2-methylpropanoyl)transferase] S-(2-methylbutanoyl)dihydrolipoyllysine (R03174, EC 2.3.1.168). Catalysed by 2-oxoisovalerate dehydrogenase E2 component (dihydrolipoyl transacylase): QH948_13035.
Links Enzyme N6-(dihydrolipoyl)lysine + 3-Methylbutanoyl-CoA and [Dihydrolipoyllysine-residue (2-methylpropanoyl)transferase] S-(3-methylbutanoyl)dihydrolipoyllysine. 3-Methylbutanoyl-CoA + Enzyme N6-(dihydrolipoyl)lysine <=> CoA + [Dihydrolipoyllysine-residue (2-methylpropanoyl)transferase] S-(3-methylbutanoyl)dihydrolipoyllysine (R04097, EC 2.3.1.168). Catalysed by 2-oxoisovalerate dehydrogenase E2 component (dihydrolipoyl transacylase): QH948_13035.
Links Thiamin diphosphate + 3-Methyl-2-oxobutanoic acid and 2-Methyl-1-hydroxypropyl-ThPP. 3-Methyl-2-oxobutanoic acid + Thiamin diphosphate <=> 2-Methyl-1-hydroxypropyl-ThPP + CO2 (R07599, EC 1.2.4.4). Catalysed by 2-oxoisovalerate dehydrogenase E1 component subunit alpha: pdhA (QH948_13045); 2-oxoisovalerate dehydrogenase E1 component: QH948_11875.
Links 2-Methyl-1-hydroxypropyl-ThPP + Enzyme N6-(lipoyl)lysine and Thiamin diphosphate + [Dihydrolipoyllysine-residue (2-methylpropanoyl)transferase] S-(2-methylpropanoyl)dihydrolipoyllysine. 2-Methyl-1-hydroxypropyl-ThPP + Enzyme N6-(lipoyl)lysine <=> [Dihydrolipoyllysine-residue (2-methylpropanoyl)transferase] S-(2-methylpropanoyl)dihydrolipoyllysine + Thiamin diphosphate (R07600, EC 1.2.4.4). Catalysed by 2-oxoisovalerate dehydrogenase E1 component subunit alpha: pdhA; 2-oxoisovalerate dehydrogenase E1 component: QH948_11875.
Links Thiamin diphosphate + 4-Methyl-2-oxopentanoate and 3-Methyl-1-hydroxybutyl-ThPP. 4-Methyl-2-oxopentanoate + Thiamin diphosphate <=> 3-Methyl-1-hydroxybutyl-ThPP + CO2 (R07601, EC 1.2.4.4). Catalysed by 2-oxoisovalerate dehydrogenase E1 component subunit alpha: pdhA; 2-oxoisovalerate dehydrogenase E1 component: QH948_11875.
Links 3-Methyl-1-hydroxybutyl-ThPP + Enzyme N6-(lipoyl)lysine and Thiamin diphosphate + [Dihydrolipoyllysine-residue (2-methylpropanoyl)transferase] S-(3-methylbutanoyl)dihydrolipoyllysine. 3-Methyl-1-hydroxybutyl-ThPP + Enzyme N6-(lipoyl)lysine <=> [Dihydrolipoyllysine-residue (2-methylpropanoyl)transferase] S-(3-methylbutanoyl)dihydrolipoyllysine + Thiamin diphosphate (R07602, EC 1.2.4.4). Catalysed by 2-oxoisovalerate dehydrogenase E1 component subunit alpha: pdhA; 2-oxoisovalerate dehydrogenase E1 component: QH948_11875.
Links Thiamin diphosphate + (S)-3-Methyl-2-oxopentanoic acid and 2-Methyl-1-hydroxybutyl-ThPP. (S)-3-Methyl-2-oxopentanoic acid + Thiamin diphosphate <=> 2-Methyl-1-hydroxybutyl-ThPP + CO2 (R07603, EC 1.2.4.4). Catalysed by 2-oxoisovalerate dehydrogenase E1 component subunit alpha: pdhA; 2-oxoisovalerate dehydrogenase E1 component: QH948_11875.
Links 2-Methyl-1-hydroxybutyl-ThPP + Enzyme N6-(lipoyl)lysine and Thiamin diphosphate + [Dihydrolipoyllysine-residue (2-methylpropanoyl)transferase] S-(2-methylbutanoyl)dihydrolipoyllysine. 2-Methyl-1-hydroxybutyl-ThPP + Enzyme N6-(lipoyl)lysine <=> [Dihydrolipoyllysine-residue (2-methylpropanoyl)transferase] S-(2-methylbutanoyl)dihydrolipoyllysine + Thiamin diphosphate (R07604, EC 1.2.4.4). Catalysed by 2-oxoisovalerate dehydrogenase E1 component subunit alpha: pdhA; 2-oxoisovalerate dehydrogenase E1 component: QH948_11875.

Modules complete in this genome
Pyruvate oxidation, pyruvate => acetyl-CoA (M00307)
Lipoic acid biosynthesis, plants and bacteria, octanoyl-ACP => dihydrolipoyl-E2/H (M00881)
